Glycogen biosynthesis in Alginatibacterium sediminis

Class: Glycan biosynthesis. Proteins placed by automatic annotation (unreviewed entries).

Member: glucose-1-phosphate adenylyltransferase (EC 2.7.7.27). Genes: glgC (DBZ36_10975, A0A420EAQ7), glgC (DBZ36_08815, A0A420ECT9), glgC (DBZ36_05740, A0A420EGZ8), glgC (DBZ36_01470, A0A420EKV2)
  alpha-D-glucose 1-phosphate + ATP + H(+) = ADP-alpha-D-glucose + diphosphate [RHEA:12120]
Member: starch synthase (EC 2.4.1.21). Genes: glgA (DBZ36_08810, A0A420ECN3)
  [(1->4)-alpha-D-glucosyl](n) + ADP-alpha-D-glucose = [(1->4)-alpha-D-glucosyl](n+1) + ADP + H(+) [RHEA:18189]
Other members. Genes: glgB (DBZ36_03740, A0A420EFY9)
